A KEGG organism pathway
Organism: Prionailurus bengalensis (leopard cat) (Eukaryotes > Animals > Mammals > Carnivora)
Projected from a reference pathway through KEGG orthologs, so not all of it need apply to this organism.

Interactions and regulation (reference wiring, genes placed by orthology)
* Key: -> activation, -| inhibition, => induced expression, =| repressed expression, --- binding, -+- dissociation, ..> indirect effect, -/- lost interaction, ... state change.
* Corticosterone => PNPLA2 (indirect effect)
* PNPLA2 --- ABHD5
* TSHB/CGA -> TSHR
* TSHR -> 122467218 [GNAS]/122467219 [GNAS]
* 122467218 [GNAS]/122467219 [GNAS] -> ADCY1 group (ADCY1, ADCY2, ADCY3, ADCY4, ADCY5, ADCY6, ADCY7, ADCY8, ADCY9)
* ADCY1 group -> 3',5'-Cyclic AMP
* 3',5'-Cyclic AMP -> PRKACB/PRKACA
* PRKACB/PRKACA -> PLIN1; LIPE (phosphorylation)
* L-Adrenaline -> ADRB1/ADRB2/ADRB3
* ADRB1/ADRB2/ADRB3 -> 122467218 [GNAS]/122467219 [GNAS]
* L-Noradrenaline -> ADRB1/ADRB2/ADRB3
* CIDEC --- PLIN1
* 122495536 [FABP4] --- Fatty acid
* NPPA -> NPR1
* NPR1 -> 3',5'-Cyclic GMP
* 3',5'-Cyclic GMP -> PRKG1/PRKG2
* PRKG1/PRKG2 -> PLIN1; LIPE (phosphorylation)
* INS -> INSR
* INSR -> IRS1 group (IRS1, IRS2, IRS4, 122471292 [IRS3])
* INSR -> PLAAT3 (indirect effect)
* INSR =| PNPLA2 (indirect effect)
* PLAAT3 -> Arachidonate
* IRS1 group -> PIK3CD group (PIK3CD, PIK3CA, PIK3CB, PIK3R3, PIK3R2, PIK3R1)
* PIK3CD group -> AKT1/AKT3/AKT2 (indirect effect)
* AKT1/AKT3/AKT2 -> PDE3B
* Adenosine -> ADORA1
* ADORA1 -> GNAI3/GNAI2/GNAI1
* GNAI3/GNAI2/GNAI1 -| ADCY1 group
* Prostaglandin E2 -> PTGER3
* PTGER3 -> GNAI3/GNAI2/GNAI1
* NPY -> NPY1R
* NPY1R -> GNAI3/GNAI2/GNAI1

Genes
* PTGS1 (122475362): prostaglandin G/H synthase 1 [K00509; EC 1.14.99.1]
* PIK3CD (122482064): phosphatidylinositol 4,5-bisphosphate 3-kinase catalytic subunit delta isoform isoform X1 [K00922; EC 2.7.1.153]
* PIK3CA (122491710): phosphatidylinositol 4,5-bisphosphate 3-kinase catalytic subunit alpha isoform [K00922; EC 2.7.1.153]
* PIK3CB (122491934): LOW QUALITY PROTEIN: phosphatidylinositol 4,5-bisphosphate 3-kinase catalytic subunit beta isoform [K00922; EC 2.7.1.153]
* MGLL (122487594): monoglyceride lipase isoform X1 [K01054; EC 3.1.1.23]
* PIK3R3 (122480440): phosphatidylinositol 3-kinase regulatory subunit gamma [K02649]
* PIK3R2 (122487093): phosphatidylinositol 3-kinase regulatory subunit beta [K02649]
* PIK3R1 (122489641): phosphatidylinositol 3-kinase regulatory subunit alpha isoform X1 [K02649]
* ADRB1 (122493269): adrenergic receptor beta-1 [K04141]
* ADRB2 (122493778): adrenergic receptor beta-2 [K04142]
* ADRB3 (122473626): adrenergic receptor beta-3 [K04143]
* NPY1R (122474905): neuropeptide Y receptor type 1 [K04204]
* TSHR (122469405): thyrotropin receptor [K04249]
* PTGER3 (122480633): prostaglandin E2 receptor EP3 subtype isoform X1 [K04260]
* ADORA1 (122476195): adenosine receptor A1 [K04265]
* PRKACB (122480698): cAMP-dependent protein kinase catalytic subunit beta isoform X1 [K04345; EC 2.7.11.11]
* PRKACA (122486980): cAMP-dependent protein kinase catalytic subunit alpha isoform X1 [K04345; EC 2.7.11.11]
* AKT1 (122469592): RAC-alpha serine/threonine-protein kinase isoform X1 [K04456; EC 2.7.11.1]
* AKT3 (122476061): RAC-gamma serine/threonine-protein kinase isoform X1 [K04456; EC 2.7.11.1]
* AKT2 (122494042): RAC-beta serine/threonine-protein kinase isoform X1 [K04456; EC 2.7.11.1]
* INS (122484127): insulin [K04526]
* INSR (122488640): LOW QUALITY PROTEIN: insulin receptor [K04527; EC 2.7.10.1]
* GNAI3 (122480896): guanine nucleotide-binding protein G(i) subunit alpha-3 [K04630]
* GNAI2 (122487249): guanine nucleotide-binding protein G(i) subunit alpha-2 [K04630]
* GNAI1 (122487816): guanine nucleotide-binding protein G(i) subunit alpha-1 [K04630]
* 122467218: guanine nucleotide-binding protein G(s) subunit alpha isoform X1 [K04632]
* 122467219: neuroendocrine secretory protein 55 [K04632]
* NPY (122488004): neuropeptide Y [K05232]
* TSHB (122479637): thyrotropin subunit beta [K05251]
* IRS2 (122484873): insulin receptor substrate 2 [K07187]
* LIPE (122493988): hormone-sensitive lipase isoform X1 [K07188; EC 3.1.1.79]
* PRKG1 (122492656): cGMP-dependent protein kinase 1 isoform X1 [K07376; EC 2.7.11.12]
* ADCY1 (122487650): adenylate cyclase type 1 isoform X1 [K08041; EC 4.6.1.1]
* ADCY2 (122495529): adenylate cyclase type 2 isoform X1 [K08042; EC 4.6.1.1]
* ADCY3 (122497386): adenylate cyclase type 3 isoform X1 [K08043; EC 4.6.1.1]
* ADCY4 (122468944): adenylate cyclase type 4 isoform X1 [K08044; EC 4.6.1.1]
* ADCY5 (122491521): adenylate cyclase type 5 [K08045; EC 4.6.1.1]
* ADCY6 (122472335): adenylate cyclase type 6 isoform X1 [K08046; EC 4.6.1.1]
* ADCY7 (122494184): adenylate cyclase type 7 isoform X1 [K08047; EC 4.6.1.1]
* ADCY8 (122495819): adenylate cyclase type 8 isoform X1 [K08048; EC 4.6.1.1]
* ADCY9 (122471737): adenylate cyclase type 9 [K08049; EC 4.6.1.1]
* CGA (122488978): glycoprotein hormones alpha chain [K08522]
* 122495536: fatty acid-binding protein 4, adipocyte [K08753]
* PLIN1 (122467567): perilipin-1 [K08768]
* AQP7 (122475442): aquaporin-7 [K08771]
* PTGS2 (122475760): prostaglandin G/H synthase 2 [K11987; EC 1.14.99.1]
* NPR1 (122476576): atrial natriuretic peptide receptor 1 isoform X1 [K12323; EC 4.6.1.2]
* NPPA (122479547): natriuretic peptide A [K12334]
* PDE3B (122483589): cGMP-inhibited 3',5'-cyclic phosphodiesterase B [K13296; EC 3.1.4.17]
* ABHD5 (122492206): 1-acylglycerol-3-phosphate O-acyltransferase ABHD5 isoform X1 [K13699; EC 2.3.1.51]
* IRS1 (122481851): insulin receptor substrate 1 [K16172]
* PNPLA2 (122484151): patatin-like phospholipase domain-containing protein 2 [K16816; EC 3.1.1.3]
* PLAAT3 (122483926): phospholipase A and acyltransferase 3 isoform X1 [K16817; EC 3.1.1.32, 3.1.1.4]
* 122471292: insulin receptor substrate 3 [K17445]
* IRS4 (122477260): insulin receptor substrate 4 [K17446]
* PRKG2 (122478735): cGMP-dependent protein kinase 2 [K19477; EC 2.7.11.12]
* CIDEC (122487490): cell death activator CIDE-C [K25878]

The pathway described above: Regulation of lipolysis in adipocytes - Prionailurus bengalensis (leopard cat)
KEGG pathway pbg04923
Class: Organismal Systems > Endocrine system
